Ubiquinone and other terpenoid-quinone biosynthesis in Streptococcus equi subsp zooepidemicus ATCC 35246
Subsystem of AGORA2 Streptococcus equi subsp zooepidemicus ATCC 35246, a genome-scale metabolic model of Streptococcus equi subsp zooepidemicus ATCC 35246, version 2.01. It holds 13 reactions.

reaction | equation | compartment | EC | gene rule | PMID
Chorismate pyruvate lyase | chorismate -> 4-hydroxybenzoate + Pyruvate | cytosol | 4.1.3.40 | - | -
Hydroxybenzoate octaprenyltransferase | 4-hydroxybenzoate + all-trans-Octaprenyl diphosphate -> 3-Octaprenyl-4-hydroxybenzoate + Diphosphate | cytosol | 2.5.1.39 | - | -
Octaprenyl-hydroxybenzoate decarboxylase | 3-Octaprenyl-4-hydroxybenzoate + H+ -> 2-Octaprenylphenol + CO2 | cytosol | 4.1.1.- | - | -
2-Octaprenylphenol hydroxylase (anaerobic) | 2-Octaprenylphenol + 2 ATP + 3 H2O + NAD+ -> 2-Octaprenyl-6-hydroxyphenol + 2 ADP + 3 H+ + NADH + 2 phosphate | cytosol | - | - | -
2-octaprenyl-6-hydroxyphenol methylase | 2-Octaprenyl-6-hydroxyphenol + S-Adenosyl-L-methionine -> 2-Octaprenyl-6-methoxyphenol + S-Adenosyl-L-homocysteine + H+ | cytosol | 2.1.1.222, 2.1.1.64 | - | -
2-octaprenyl-6-methoxyphenol hydroxylase (anaerobic) | 2-Octaprenyl-6-methoxyphenol + 2 ATP + 3 H2O + NAD+ -> 2-Octaprenyl-6-methoxy-1,4-benzoquinol + 2 ADP + 3 H+ + NADH + 2 phosphate | cytosol | 1.14.13.- | - | -
2-Octaprenyl-6-methoxy-benzoquinol methylase | 2-Octaprenyl-6-methoxy-1,4-benzoquinol + S-Adenosyl-L-methionine -> 2-Octaprenyl-3-methyl-6-methoxy- 1,4-benzoquinol + S-Adenosyl-L-homocysteine + H+ | cytosol | 2.1.1.201 | - | -
2-Octaprenyl-3-methyl-6-methoxy-1,4-benzoquinol hydroxylase (anaerobic) | 2-Octaprenyl-3-methyl-6-methoxy- 1,4-benzoquinol + 2 ATP + 3 H2O + NAD+ -> 2-Octaprenyl-3-methyl-5-hydroxy-6-methoxy-1,4-benzoquinol + 2 ADP + 3 H+ + NADH + 2 phosphate | cytosol | 1.14.13.- | - | -
3-Dimethylubiquinonol 3-methyltransferase | 2-Octaprenyl-3-methyl-5-hydroxy-6-methoxy-1,4-benzoquinol + S-Adenosyl-L-methionine -> S-Adenosyl-L-homocysteine + H+ + Ubiquinol-8 | cytosol | 2.1.1.64 | - | -
S-adenosylmethione:2-demthylmenaquinone methyltransferase (menaquinone 7), reversed | S-Adenosyl-L-homocysteine + H+ + Menaquinone 7 -> 2-Demethylmenaquinone 7 + S-Adenosyl-L-methionine | cytosol | 2.1.1.163 | - | -
1,4-dihydroxy-2-naphthoate polyprenyltransferase | 2-Demethylmenaquinone 7 + CO2 + NADH + Diphosphate -> 1,4-Dihydroxy-2-naphthoate + all-trans-Heptaprenyl diphosphate + NAD+ | cytosol | 2.5.1.74 | - | -
1,4-dihydroxy-2-naphthoate octaprenyltransferase | 1,4-Dihydroxy-2-naphthoate + H+ + all-trans-Octaprenyl diphosphate -> 2-Demethylmenaquinol 8 + CO2 + Diphosphate | cytosol | 2.5.1.74 | - | -
S-adenosylmethione:2-demthylmenaquinole methyltransferase (menaquinone 8) | 2-Demethylmenaquinol 8 + S-Adenosyl-L-methionine -> S-Adenosyl-L-homocysteine + H+ + Menaquinol 8 | cytosol | 2.1.1.163 | - | -